EMBL GEMs Ruminococcaceae bacterium KHP2: Tyrosine, Tryptophan, and Phenylalanine Metabolism
Organism: Ruminococcaceae bacterium KHP2
22 reactions and 29 genes.
The model file names no subsystems; reactions are grouped by the subsystem or pathway that their identifiers have in BiGG, VMH, KEGG or MetaCyc, so a group may be only a fragment of its pathway.

1. 3-deoxy-D-arabino-heptulosonate 7-phosphate synthetase, EC 2.5.1.54
   D-Erythrose 4-phosphate + H2O + Phosphoenolpyruvate => 2-Dehydro-3-deoxy-D-arabino-heptonate 7-phosphate + Phosphate  (cytosol)
   Genes: WP_028513794.1

2. 3-dehydroquinate synthase, EC 4.2.3.4
   2-Dehydro-3-deoxy-D-arabino-heptonate 7-phosphate => 3-Dehydroquinate + Phosphate  (cytosol)
   Genes: WP_051602057.1

3. 3-dehydroquinate dehydratase, irreversible, EC 4.2.1.10
   3-Dehydroquinate => 3-Dehydroshikimate + H2O  (cytosol)
   Genes: WP_028513789.1

4. Shikimate dehydrogenase, EC 1.1.1.282
   3-Dehydroshikimate + H+ + NADPH <=> NADP+ + Shikimate  (cytosol)
   Genes: WP_051602056.1

5. Shikimate kinase, EC 2.7.1.71
   ATP + Shikimate => ADP + H+ + Shikimate 5-phosphate  (cytosol)

6. 3-phosphoshikimate 1-carboxyvinyltransferase, EC 2.5.1.19
   Phosphoenolpyruvate + Shikimate 5-phosphate <=> 5-O-(1-Carboxyvinyl)-3-phosphoshikimate + Phosphate  (cytosol)
   Genes: WP_028513791.1

7. Chorismate synthase, EC 4.2.3.5
   5-O-(1-Carboxyvinyl)-3-phosphoshikimate => Chorismate + Phosphate  (cytosol)
   Genes: WP_028513790.1

8. Anthranilate synthase, EC 4.1.3.27
   Chorismate + L-Glutamine => Anthranilate + L-Glutamate + H+ + Pyruvate  (cytosol)
   Genes: WP_028513050.1 or WP_084329418.1 or (WP_028513050.1 and WP_084329418.1)

9. Anthranilate phosphoribosyltransferase, EC 2.4.2.18
   Anthranilate + 5-Phospho-alpha-D-ribose 1-diphosphate => Diphosphate + N-(5-Phospho-D-ribosyl)anthranilate  (cytosol)
   Genes: WP_028513050.1 or WP_084329418.1 or WP_084329419.1

10. Phosphoribosylanthranilate isomerase (irreversible), EC 5.3.1.24
   N-(5-Phospho-D-ribosyl)anthranilate => 1-(2-Carboxyphenylamino)-1-deoxy-D-ribulose 5-phosphate  (cytosol)
   Genes: WP_084329421.1

11. Indole-3-glycerol-phosphate synthase, EC 4.1.1.48
   1-(2-Carboxyphenylamino)-1-deoxy-D-ribulose 5-phosphate + H+ => C'-(3-Indolyl)-glycerol 3-phosphate + CO2 + H2O  (cytosol)
   Genes: WP_084329420.1

12. Tryptophan synthase (indoleglycerol phosphate), EC 4.2.1.20
   C'-(3-Indolyl)-glycerol 3-phosphate + L-Serine => Glyceraldehyde 3-phosphate + H2O + L-Tryptophan  (cytosol)
   Genes: (WP_084329280.1 and WP_084329423.1) or (WP_084329422.1 and WP_084329423.1)

13. Tryptophan synthase (indoleglycerol phosphate), EC 4.2.1.20
   C'-(3-Indolyl)-glycerol 3-phosphate => Glyceraldehyde 3-phosphate + Indole  (cytosol)
   Genes: WP_084329423.1

14. Tryptophan synthase (indole), EC 4.2.1.20
   Indole + L-Serine => H2O + L-Tryptophan  (cytosol)
   Genes: WP_084329280.1 or WP_084329422.1

15. Phenylalanine transaminase, EC 2.6.1.9
   2-Oxoglutarate + L-Phenylalanine <=> L-Glutamate + Phenylpyruvate  (cytosol)
   Genes: WP_028513016.1 or WP_028513667.1 or WP_037273587.1 or WP_081799524.1 or WP_084329170.1 or WP_084329370.1

16. Tyrosine transaminase, EC 2.6.1.1, 2.6.1.5, 2.6.1.57
   2-Oxoglutarate + L-Tyrosine <=> 3-(4-Hydroxyphenyl)pyruvate + L-Glutamate  (cytosol)
   Genes: WP_028513016.1 or WP_028513667.1 or WP_037273587.1 or WP_081799524.1 or WP_084329170.1 or WP_084329370.1

17. Indolepyruvate ferredoxin oxidoreductase (hydroxyphenylpyvurate)
   3-(4-Hydroxyphenyl)pyruvate + CoA + Ferredoxin (oxidized form 4:2) <=> CO2 + H+ + 4 Hydroxyphenylacetyl CoA C29H42N7O18P3S + Ferredoxin (reduced form 4:2)  (cytosol)
   Genes: (WP_028512838.1 and WP_084328620.1) or (WP_028513024.1 and WP_028513025.1 and WP_028513026.1 and WP_028513027.1)

18. Indolepyruvate ferredoxin oxidoreductase (phenylpyvurate)
   CoA + Phenylpyruvate + Ferredoxin (oxidized form 4:2) <=> CO2 + H+ + Phenylacetyl-CoA + Ferredoxin (reduced form 4:2)  (cytosol)
   Genes: (WP_028512838.1 and WP_084328620.1) or (WP_028513024.1 and WP_028513025.1 and WP_028513026.1 and WP_028513027.1)

19. Indolepyruvate ferredoxin oxidoreductase
   CoA + Indolepyruvate + Ferredoxin (oxidized form 4:2) <=> CO2 + H+ + Ferredoxin (reduced form 4:2) + S-2-(indol-3-yl)acetyl-CoA  (cytosol)
   Genes: (WP_028512838.1 and WP_084328620.1) or (WP_028513024.1 and WP_028513025.1 and WP_028513026.1 and WP_028513027.1)

20. Chorismate mutase, EC 5.4.99.5
   Chorismate => Prephenate  (cytosol)
   Genes: WP_028511823.1 or WP_028512695.1 or WP_028513794.1

21. Prephenate dehydrogenase, EC 1.3.1.12
   NAD+ + Prephenate => 3-(4-Hydroxyphenyl)pyruvate + CO2 + NADH  (cytosol)
   Genes: WP_084329707.1

22. Prephenate dehydratase, EC 4.2.1.91
   H+ + Prephenate => CO2 + H2O + Phenylpyruvate  (cytosol)
   Genes: WP_028511823.1